Base excision repair - Pezoporus occidentalis (night parrot)
KEGG pathway pocc03410
Organism: Pezoporus occidentalis (night parrot) (Eukaryotes > Animals > Birds > Psittaciformes)
The steps and any description are KEGG's general ones. This genome's genes are matched to them by orthology.
Only part of this genome's gene assignments is listed here.
Class: Genetic Information Processing > Replication and repair

Genes:
- POLE (134168577): DNA polymerase epsilon subunit 1 [K02324; EC 2.7.7.7]
- POLE2 (134172486): DNA polymerase epsilon subunit 2 [K02325; EC 2.7.7.7]
- POLE3 (134162332): DNA polymerase epsilon subunit 3 [K02326; EC 2.7.7.7]
- POLB (134169147): DNA polymerase beta [K02330; EC 2.7.7.7, 4.2.99.-]
- POLG (134169717): DNA polymerase gamma 1 [K02332; EC 2.7.7.7]
- POLD3 (134169678): DNA polymerase delta subunit 3 [K03504]
- UNG (134161955): uracil-DNA glycosylase [K03648; EC 3.2.2.27]
- MPG (134174468): DNA-3-methyladenine glycosylase [K03652; EC 3.2.2.21]
- FEN1 (134169729): flap endonuclease-1 [K04799; EC 3.1.-.-]
- PCNA (134164806): proliferating cell nuclear antigen [K04802]
- PARG (134163719): poly(ADP-ribose) glycohydrolase [K07759; EC 3.2.1.143]
- NEIL1 (134160311): endonuclease VIII-like 1 [K10567; EC 3.2.2.-, 4.2.99.18]
- NEIL2 (134173991): endonuclease VIII-like 2 [K10568; EC 3.2.2.-, 4.2.99.18]
- NEIL3 (134166547): endonuclease VIII-like 3 [K10569; EC 3.2.2.-, 4.2.99.18]
- RFC1 (134175966): replication factor C subunit 1 [K10754]
- RFC4 (134155579): replication factor C subunit 2/4 [K10755]
- RFC2 (134170656): replication factor C subunit 2/4 [K10755]
- RFC3 (134161833): replication factor C subunit 3/5 [K10756]
- RFC5 (134170063): replication factor C subunit 3/5 [K10756]
- NTHL1 (134161699): endonuclease III [K10773; EC 3.2.2.-, 4.2.99.18]
- TDP1 (134174052): tyrosyl-DNA phosphodiesterase 1 [K10862; EC 3.1.4.-]
- APTX (134156427): aprataxin [K10863; EC 3.6.1.70, 3.6.1.71, 3.6.1.72]
- ADPRS (134164682): poly(ADP-ribose) glycohydrolase ARH3 [K11687; EC 3.2.1.143]
- PARP1 (134157259): poly [ADP-ribose] polymerase 1 [K24070; EC 2.4.2.30]
